EMBL GEMs Streptococcus merionis DSM 19192: Methylglyoxal Metabolism
Organism: Streptococcus merionis DSM 19192
6 reactions and 7 genes.
The model file names no subsystems; reactions are grouped by the subsystem or pathway that their identifiers have in BiGG, VMH, KEGG or MetaCyc, so a group may be only a fragment of its pathway.

reaction | equation | compartment | EC | gene rule | PMID
MGSA: Methylglyoxal synthase | Dihydroxyacetone phosphate => Methylglyoxal + Phosphate | cytosol | 4.2.3.3 | WP_018373810.1 (can also be spontaneous) | -
ALR2: Aldose reductase (methylglyoxal) | H+ + Methylglyoxal + NADPH => Acetol + NADP+ | cytosol | 1.1.1.- | WP_018372841.1 or WP_018373504.1 | -
LALDO2x: D-Lactaldehyde:NAD+ 1-oxidoreductase | H+ + Methylglyoxal + NADH => D-Lactaldehyde + NAD+ | cytosol | 1.1.1.79 | WP_018373109.1 | -
LCARR: Lacaldehyde reductase (R-propane-1,2-diol forming) | H+ + D-Lactaldehyde + NADH <=> (R)-Propane-1,2-diol + NAD+ | cytosol | 1.1.1.77 | - | -
LGTHL: Lactoylglutathione lyase | Reduced glutathione + Methylglyoxal => (R)-S-Lactoylglutathione | cytosol | 4.4.1.5 | WP_018373069.1 or WP_018373192.1 | -
GLYOX: Hydroxyacylglutathione hydrolase | H2O + (R)-S-Lactoylglutathione => Reduced glutathione + H+ + D-Lactate | cytosol | 3.1.2.6 | WP_018372920.1 | -